One subsystem of EMBL GEMs Novosphingobium capsulatum NBRC 12533, a genome-scale metabolic model of Novosphingobium capsulatum NBRC 12533: 3 reactions and 6 genes.
The model file names no subsystems; reactions are grouped by the subsystem or pathway that their identifiers have in BiGG, VMH, KEGG or MetaCyc, so a group may be only a fragment of its pathway.

1. Phosphoribosylformylglycinamidine synthase, EC 6.3.5.3
   ATP + N2-Formyl-N1-(5-phospho-D-ribosyl)glycinamide + L-Glutamine + H2O => ADP + 2-(Formamido)-N1-(5-phospho-D-ribosyl)acetamidine + L-Glutamate + 2 H+ + Phosphate  (cytosol)
   Genes: WP_022677348.1 and WP_062782184.1 and WP_062785064.1

2. Phosphoribosylaminoimidazole synthetase, EC 6.3.3.1
   ATP + 2-(Formamido)-N1-(5-phospho-D-ribosyl)acetamidine => ADP + 5-amino-1-(5-phospho-D-ribosyl)imidazole + H+ + Phosphate  (cytosol)
   Genes: WP_062786103.1

3. Uricase, EC 1.7.3.3
   2 H2O + O2 + Urate => Allantoin + CO2 + Hydrogen peroxide  (cytosol)
   Genes: WP_062784358.1 or WP_062784738.1

Genes: WP_062786103.1, WP_022677348.1, WP_062782184.1, WP_062785064.1, WP_062784358.1, WP_062784738.1

Subsystem: Nucleotides and nucleic acids